Organism: Sorghum bicolor
Source: MapMan bin assignment (PLAZA 5.0)

Genes assigned to this bin (2):
- LOC8071633 (zinc transporter ZTP29)
- LOC8084149 (zinc transporter ZTP29)

MapMan bin: Solute transport > carrier-mediated transport > ZIP family > metal cation transporter (ZTP)
Identifier: 24.2.11.4
Parent bin: Solute transport > carrier-mediated transport > ZIP family
